1987584.7 (emmamglass/ProbioticsAndWomensHealth): Pentose and glucuronate interconversions
Organism: Shewanella carassii
3 reactions and 3 genes.
The model file names no subsystems; reactions are grouped by the subsystem or pathway that their identifiers have in BiGG, VMH, KEGG or MetaCyc, so a group may be only a fragment of its pathway.
Identifiers like bxe:Bxe_A0172 are KEGG genes, often of other species, which seem to stand in for this genome's matching genes.

1. 2,5-dioxopentanoate:NADP+ 5-oxidoreductase, EC 1.2.1.26, 1.2.1.3
   2,5-Dioxopentanoate + H2O + NADP <=> NADPH + 2-Oxoglutarate + 2 H+  (cytosol)
   Genes: bxe:Bxe_A0172

2. GALU, EC 2.7.7.9
   UTP + Glucose-1-phosphate <=> PPi + UDP-glucose  (cytosol)
   Genes: salg:BS332_21520

3. 4-(4-Deoxy-Alpha-D-Galact-4-Enuronosyl)-D-Galacturonate Lyase, EC 4.2.2.6
   4-(4-Deoxy-alpha-D-gluc-4-enuronosyl)-D-galacturonate => 2 5-Dehydro-4-deoxy-D-glucuronate  (cytosol)
   Genes: pib:BBD41_13665